Pathway: Integrated stress response (ISR) signaling pathway - Roseateles depolymerans
KEGG pathway rdp04156
Organism: Roseateles depolymerans (Prokaryotes > Bacteria > Betaproteobacteria > Roseateles)
Projected from a reference pathway through KEGG orthologs, so not all of it need apply to this organism.
Class: Cellular Processes > Cell growth and death

## Genes
  RD2015_928: Chaperone protein HtpG [K04079]
  RD2015_R006: tRNA-Met [K14230]
  RD2015_R007: tRNA-Met [K14230]
  RD2015_R011: tRNA-Met [K14230]
  RD2015_R063: tRNA-Met [K14230]
  RD2015_1569: Chaperone protein DnaK [K04043]
  RD2015_4257: molecular chaperone GroEL [K04077; EC 5.6.1.7]
  RD2015_2380: Cation transport protein [K07232; EC 4.3.2.7]
